Organism: Triticum aestivum
Source: MapMan bin assignment (PLAZA 5.0)

Genes assigned to this bin (33):
LOC123071741, LOC123058910, LOC123091788, LOC123112131, LOC123131535, LOC123144277, LOC123135359, LOC123078949, LOC123159772, LOC123142905, LOC123182952, LOC123131555, LOC123051121, LOC123066804, LOC123080071, LOC123096906, LOC123121689, LOC123167295, LOC123086136, LOC123059859, LOC123076808, LOC123061847, LOC123149080, LOC123103901, LOC123068248,
LOC123070539, LOC123043255, LOC123129190, LOC123091853, LOC123169169, LOC123187074, LOC123052822, LOC123168685

MapMan bin: Protein homeostasis > ubiquitin-proteasome system > ubiquitin-fold protein conjugation > ubiquitin conjugation (ubiquitylation) > ubiquitin-ligase E3 activities > RING-domain E3 ligase activities > RING-v-class E3 ligase
Identifier: 19.2.2.1.4.3.4
Parent bin: Protein homeostasis > ubiquitin-proteasome system > ubiquitin-fold protein conjugation > ubiquitin conjugation (ubiquitylation) > ubiquitin-ligase E3 activities > RING-domain E3 ligase activities
